FMN biosynthesis in Kribbella amoyensis

Class: Cofactor biosynthesis. Proteins placed by automatic annotation (unreviewed entries).

Sub-pathway: FMN from riboflavin (ATP route)
Step 1 of 1: riboflavin kinase (EC 2.7.1.26); FAD synthase (EC 2.7.7.2). Genes: FB561_4713 (A0A561BXI2)
  riboflavin + ATP = FMN + ADP + H(+) [RHEA:14357]
  FMN + ATP + H(+) = FAD + diphosphate [RHEA:17237]
